One subsystem of 16bestgem Desmarestia herbacea MALE, a genome-scale metabolic model of Desmarestia herbacea: 4 reactions and 13 genes.

- NADP+ + dTDP-β-L-rhamnose <=> dTDP-4-dehydro-β-L-rhamnose + NADPH + H+ in the cytosol. dTDP-4-dehydrorhamnose reductase, encoded by D_herbacea_M_contig3_8044_1.
- dTDP-α-D-glucose => dTDP-4-dehydro-6-deoxy-α-D-glucopyranose + H2O in the cytosol. dTDPglucose 4,6-hydro-lyase, encoded by (D_herbacea_M_contig3_8044_1) or (D_herbacea_M_contig243_6545_1) or (D_herbacea_M_contig97_16114_1) or (D_herbacea_M_contig97_16114_1 and D_herbacea_M_contig26_6927_1) or (D_herbacea_M_contig152_3048_1) or (D_herbacea_M_contig26_6927_1).
- dTDP-4-dehydro-6-deoxy-α-D-glucopyranose => dTDP-4-dehydro-β-L-rhamnose in the cytosol. dTDP-4-dehydrorhamnose 3,5-epimerase, encoded by D_herbacea_M_contig3_8044_1.
- α-D-glucopyranose 1-phosphate <=> D-glucopyranose 6-phosphate in the cytosol. alpha-D-Glucose 1-phosphate 1,6-phosphomutase, encoded by (D_herbacea_M_contig55_12660_1) or (D_herbacea_M_contig18_4218_1) or (D_herbacea_M_contig59_13141_1) or (D_herbacea_M_contig51_12095_1) or (D_herbacea_M_contig835_15271_1 and D_herbacea_M_contig102_455_1 and D_herbacea_M_contig503_12017_1) or (D_herbacea_M_contig587_13063_1).

Genes: D_herbacea_M_contig3_8044_1, D_herbacea_M_contig243_6545_1, D_herbacea_M_contig97_16114_1, D_herbacea_M_contig26_6927_1, D_herbacea_M_contig152_3048_1, D_herbacea_M_contig55_12660_1, D_herbacea_M_contig18_4218_1, D_herbacea_M_contig59_13141_1, D_herbacea_M_contig51_12095_1, D_herbacea_M_contig835_15271_1, D_herbacea_M_contig102_455_1, D_herbacea_M_contig503_12017_1, D_herbacea_M_contig587_13063_1

Subsystem: dTDP-L-rhamnose biosynthesis